Organism: Callithrix jacchus

Receptors in cell-cell communication lists:
- ADCY5: listed by ConnectomeDB2025; inferred from the human pair; PMID 32894219
- ADGRB1: listed by ConnectomeDB2025; inferred from the human pair; PMID 32894219
- CD33: listed by ConnectomeDB2025; inferred from the human pair; PMID 28325905
- CD44: listed by ConnectomeDB2025; inferred from the human pair; PMID 32894219
- GPR62: listed by ConnectomeDB2025; inferred from the human pair; PMID 32894219
- LAIR1: listed by ConnectomeDB2025; inferred from the human pair; PMID 28325905
- LRP1: listed by ConnectomeDB2025; inferred from the human pair; PMID 11560994
- MET (Hepatocyte growth factor receptor): listed by ConnectomeDB2025; inferred from the human pair; PMID 32894219

Ligand: C1QB